Propanoate metabolism - Paraneptunicella aestuarii
KEGG pathway paew00640
Organism: Paraneptunicella aestuarii (Prokaryotes > Bacteria > other Gammaproteobacteria > Paraneptunicella)
The steps and any description are KEGG's general ones. This genome's genes are matched to them by orthology.
Class: Metabolism > Carbohydrate metabolism

[Methylcitrate cycle (module M00982, complete in this genome)]
(1) Oxaloacetate + Propanoyl-CoA <=> 2-Methylcitrate. 2-Methylcitrate + CoA <=> Propanoyl-CoA + Oxaloacetate + H2O (R00931, EC 2.3.3.5). Catalysed by 2-methylcitrate synthase: prpC (KIH87_10415).
(2) 2-Methylcitrate => 2-Methyl-trans-aconitate. 2-Methylcitrate <=> 2-Methyl-trans-aconitate + H2O (R11263, EC 4.2.1.117). Catalysed by 2-methylcitrate dehydratase (2-methyl-trans-aconitate forming): acnD (KIH87_01335).
(3) 2-Methyl-trans-aconitate <=> (Z)-But-2-ene-1,2,3-tricarboxylate (R11264, EC 5.3.3.-). Catalysed by 2-methylaconitate isomerase: prpF (KIH87_01330).
(4) (Z)-But-2-ene-1,2,3-tricarboxylate <=> (2S,3R)-3-Hydroxybutane-1,2,3-tricarboxylate. (2S,3R)-3-Hydroxybutane-1,2,3-tricarboxylate <=> (Z)-But-2-ene-1,2,3-tricarboxylate + H2O (R04425, EC 4.2.1.99). Catalysed by aconitate hydratase 2 / 2-methylisocitrate dehydratase: acnB (KIH87_05195).
(5) (2S,3R)-3-Hydroxybutane-1,2,3-tricarboxylate <=> Succinate. (2S,3R)-3-Hydroxybutane-1,2,3-tricarboxylate <=> Pyruvate + Succinate (R00409, EC 4.1.3.30). Catalysed by isocitrate/methylisocitrate lyase: aceA (KIH87_03185); methylisocitrate lyase: prpB (KIH87_10420).
(6) Succinate => Fumarate. Quinone + Succinate <=> Hydroquinone + Fumarate (R02164, EC 1.3.5.1). Catalysed by succinate dehydrogenase flavoprotein subunit: sdhA (KIH87_09590); succinate dehydrogenase iron-sulfur subunit: KIH87_09595; succinate dehydrogenase cytochrome b subunit: sdhC (KIH87_09580); succinate dehydrogenase membrane anchor subunit: sdhD (KIH87_09585).
(7) Fumarate => (S)-Malate. (S)-Malate <=> Fumarate + H2O (R01082, EC 4.2.1.2). Catalysed by fumarate hydratase, class I: KIH87_07695.
(8) (S)-Malate => Oxaloacetate. (S)-Malate + NAD+ <=> Oxaloacetate + NADH + H+ (R00342, EC 1.1.1.37). Catalysed by malate dehydrogenase: mdh (KIH87_03315).

[Further reactions]
- Propenoyl-CoA <=> 3-Hydroxypropionyl-CoA. 3-Hydroxypropionyl-CoA <=> Propenoyl-CoA + H2O (R03045, EC 4.2.1.17). Catalysed by 3-hydroxyacyl-CoA dehydrogenase / enoyl-CoA hydratase / 3-hydroxybutyryl-CoA epimerase: fadJ (KIH87_07105), KIH87_13440; 3-hydroxyacyl-CoA dehydrogenase / enoyl-CoA hydratase / 3-hydroxybutyryl-CoA epimerase / enoyl-CoA isomerase: fadB (KIH87_01000).
- 3-Oxopropanoate => Acetyl-CoA. 3-Oxopropanoate + CoA + NAD+ <=> Acetyl-CoA + CO2 + NADH + H+ (R00705, EC 1.2.1.18, 1.2.1.27). Catalysed by malonate-semialdehyde dehydrogenase (acetylating) / methylmalonate-semialdehyde dehydrogenase: KIH87_07975, KIH87_18265.
- 3-Oxopropanoate => Acetyl-CoA. 3-Oxopropanoate + CoA + NADP+ <=> Acetyl-CoA + CO2 + NADPH + H+ (R00706, EC 1.2.1.18). Catalysed by malonate-semialdehyde dehydrogenase (acetylating) / methylmalonate-semialdehyde dehydrogenase: KIH87_07975, KIH87_18265.
- Propanoyl-CoA <=> Propionyladenylate. Propionyladenylate + CoA <=> AMP + Propanoyl-CoA (R00926, EC 6.2.1.1). Catalysed by acetyl-CoA synthetase: acs (KIH87_09555), acs (KIH87_12620).
- Propionyladenylate <=> Propanoate. ATP + Propanoate <=> Diphosphate + Propionyladenylate (R01354, EC 6.2.1.1). Catalysed by acetyl-CoA synthetase: acs.
- Thiamin diphosphate + 2-Oxobutanoate => 2-(alpha-Hydroxypropyl)thiamine diphosphate. 2-Oxobutanoate + Thiamin diphosphate <=> 2-(alpha-Hydroxypropyl)thiamine diphosphate + CO2 (R10996, EC 1.2.4.4). Catalysed by 2-oxoisovalerate dehydrogenase E1 component subunit alpha: KIH87_08215; 2-oxoisovalerate dehydrogenase E1 component subunit beta: KIH87_08220; 2-oxoisovalerate dehydrogenase E1 component: KIH87_02015.
- 2-(alpha-Hydroxypropyl)thiamine diphosphate + Enzyme N6-(lipoyl)lysine <=> Enzyme N6-(S-propyldihydrolipoyl)lysine + Thiamin diphosphate (R10997, EC 1.2.4.4). Catalysed by 2-oxoisovalerate dehydrogenase E1 component subunit alpha: KIH87_08215; 2-oxoisovalerate dehydrogenase E1 component subunit beta: KIH87_08220; 2-oxoisovalerate dehydrogenase E1 component: KIH87_02015.
- Enzyme N6-(S-propyldihydrolipoyl)lysine => Enzyme N6-(dihydrolipoyl)lysine + Propanoyl-CoA. Propanoyl-CoA + Enzyme N6-(dihydrolipoyl)lysine <=> CoA + Enzyme N6-(S-propyldihydrolipoyl)lysine (R10998, EC 2.3.1.168). Catalysed by 2-oxoisovalerate dehydrogenase E2 component (dihydrolipoyl transacylase): KIH87_08225.
- Enzyme N6-(dihydrolipoyl)lysine => Enzyme N6-(lipoyl)lysine. Enzyme N6-(dihydrolipoyl)lysine + NAD+ <=> Enzyme N6-(lipoyl)lysine + NADH + H+ (R07618, EC 1.8.1.4). Catalysed by dihydrolipoyl dehydrogenase: lpdA (KIH87_15420).
- Propenoyl-CoA => Propanoyl-CoA. Propanoyl-CoA + NADP+ <=> Propenoyl-CoA + NADPH + H+ (R00919, EC 1.3.1.-). Catalysed by acrylyl-CoA reductase (NADPH): KIH87_13515.
- 3-Oxopropanoate <=> beta-Alanine. L-Alanine + 3-Oxopropanoate <=> Pyruvate + beta-Alanine (R00907, EC 2.6.1.18). Catalysed by beta-alanine--pyruvate transaminase: KIH87_18260.
- beta-Alanine <=> 3-Oxopropanoate. beta-Alanine + 2-Oxoglutarate <=> 3-Oxopropanoate + L-Glutamate (R00908, EC 2.6.1.19). Catalysed by 4-aminobutyrate aminotransferase / (S)-3-amino-2-methylpropionate transaminase / 5-aminovalerate transaminase: gabT (KIH87_04435).
- Acetyl-CoA => Malonyl-CoA. ATP + Acetyl-CoA + HCO3- <=> ADP + Orthophosphate + Malonyl-CoA (R00742, EC 6.4.1.2). Catalysed by acetyl-CoA carboxylase, biotin carboxylase subunit: accC (KIH87_16870); acetyl-CoA carboxylase carboxyl transferase subunit alpha: accA (KIH87_05010); acetyl-CoA carboxylase carboxyl transferase subunit beta: KIH87_08600; acetyl-CoA carboxylase biotin carboxyl carrier protein: KIH87_16875.
- (S)-Methylmalonate semialdehyde => Propanoyl-CoA. (S)-Methylmalonate semialdehyde + CoA + NAD+ <=> Propanoyl-CoA + CO2 + NADH + H+ (R00935, EC 1.2.1.27). Catalysed by malonate-semialdehyde dehydrogenase (acetylating) / methylmalonate-semialdehyde dehydrogenase: KIH87_07975, KIH87_18265.
- Succinate <=> Succinyl-CoA. ATP + Succinate + CoA <=> ADP + Orthophosphate + Succinyl-CoA (R00405, EC 6.2.1.5). Catalysed by succinyl-CoA synthetase alpha subunit: sucD (KIH87_09615); succinyl-CoA synthetase beta subunit: sucC (KIH87_09610).
- Methylglyoxal => Hydroxyacetone. Methylglyoxal + NADPH + H+ <=> Hydroxyacetone + NADP+ (R02528, EC 1.1.1.-). Catalysed by NADP-dependent alcohol dehydrogenase: KIH87_06645.

[Compounds on the reference map, across all species]
Acetyl-CoA; Oxaloacetate; Succinate; Thiamin diphosphate; Malonyl-CoA; Succinyl-CoA; beta-Alanine; Propanoyl-CoA; 2-Oxobutanoate; Glycerone phosphate; Propanoate; (S)-Lactate; 3-Oxopropanoate; (S)-Lactaldehyde; Propanal; Acrylic acid; Methylglyoxal; Propane-1,2-diol; (S)-Methylmalonyl-CoA; Propynoate; Lactoyl-CoA; Propenoyl-CoA; 3-Hydroxypropanoate; (R)-Methylmalonyl-CoA; Methylmalonate; 2-Methylcitrate; beta-Alanyl-CoA; Propanoyl phosphate; (Z)-But-2-ene-1,2,3-tricarboxylate; (2S,3R)-3-Hydroxybutane-1,2,3-tricarboxylate; Hydroxyacetone; 3-Hydroxypropionyl-CoA; Propane-1-ol; Propionyladenylate; 2-Hydroxybutanoic acid; 3-Oxopropionyl-CoA; (S)-Methylmalonate semialdehyde; Enzyme N6-(lipoyl)lysine; Enzyme N6-(dihydrolipoyl)lysine; 2-(alpha-Hydroxypropyl)thiamine diphosphate; Enzyme N6-(S-propyldihydrolipoyl)lysine; 2-Methyl-trans-aconitate

[Modules complete in this genome]
- Methylcitrate cycle (M00982)

[Related pathways]
- Glycolysis / Gluconeogenesis; Citrate cycle (TCA cycle); Glycine, serine and threonine metabolism; Cysteine and methionine metabolism; Valine, leucine and isoleucine degradation; beta-Alanine metabolism; Pyruvate metabolism; C5-Branched dibasic acid metabolism; Pantothenate and CoA biosynthesis
